Organism: Emergencia timonensis CE91-St48, genome GCF_022845775.1 (Clostridia); 8 of 10 orthologous groups of one pathway present.

- AcoB, Pyruvate/2-oxoglutarate/acetoin dehydrogenase complex, dehydrogenase (E1) component, beta subunit (COG0022; EC 1.2.4.1): MWM00_RS16905 (WP_182435419.1, 329 aa)
  N(6)-[(R)-lipoyl]-L-lysyl-[protein] + pyruvate + H(+) = N(6)-[(R)-S(8)-acetyldihydrolipoyl]-L-lysyl-[protein] + CO2
- AceF, Pyruvate/2-oxoglutarate dehydrogenase complex, dihydrolipoamide acyltransferase (E2) component (COG0508; EC 2.3.1.12): MWM00_RS13795 (WP_118333721.1, 95 aa), MWM00_RS16895 (WP_118333087.1, 231 aa), MWM00_RS16900 (WP_118333085.1, 87 aa)
  N(6)-[(R)-dihydrolipoyl]-L-lysyl-[protein] + acetyl-CoA = N(6)-[(R)-S(8)-acetyldihydrolipoyl]-L-lysyl-[protein] + CoA
- PorA, Pyruvate:ferredoxin oxidoreductase or related 2-oxoacid:ferredoxin oxidoreductase, alpha subunit (COG0674; EC 1.2.7.1): MWM00_RS00735 (WP_067534146.1, 380 aa), MWM00_RS00750 (WP_067534151.1, 349 aa), MWM00_RS03165 (WP_118336483.1, 359 aa), MWM00_RS15705 (WP_067539155.1, 397 aa), MWM00_RS16885 (WP_118333091.1, 1176 aa), MWM00_RS17210 (WP_118333020.1, 1176 aa), MWM00_RS18285 (WP_118336401.1, 1170 aa)
  2 oxidized [2Fe-2S]-[ferredoxin] + pyruvate + CoA = 2 reduced [2Fe-2S]-[ferredoxin] + acetyl-CoA + CO2 + H(+)
- PorB, Pyruvate:ferredoxin oxidoreductase or related 2-oxoacid:ferredoxin oxidoreductase, beta subunit (COG1013; EC 1.2.7.1): MWM00_RS00730 (WP_067534144.1, 273 aa), MWM00_RS00755 (WP_227142541.1, 245 aa), MWM00_RS03170 (WP_067535452.1, 249 aa), MWM00_RS15700 (WP_067539158.1, 309 aa), MWM00_RS16885 (WP_118333091.1, 1176 aa), MWM00_RS17210 (WP_118333020.1, 1176 aa), MWM00_RS18285 (WP_118336401.1, 1170 aa)
  2 oxidized [2Fe-2S]-[ferredoxin] + pyruvate + CoA = 2 reduced [2Fe-2S]-[ferredoxin] + acetyl-CoA + CO2 + H(+)
- PorG, Pyruvate:ferredoxin oxidoreductase or related 2-oxoacid:ferredoxin oxidoreductase, gamma subunit (COG1014; EC 1.2.7.1): MWM00_RS00725 (WP_118335819.1, 193 aa), MWM00_RS00760 (WP_067534154.1, 176 aa), MWM00_RS03175 (WP_118336482.1, 183 aa), MWM00_RS15715 (WP_067539149.1, 195 aa), MWM00_RS15890 (WP_182435435.1, 192 aa), MWM00_RS16885 (WP_118333091.1, 1176 aa), MWM00_RS17210 (WP_118333020.1, 1176 aa), MWM00_RS18285 (WP_118336401.1, 1170 aa)
  2 oxidized [2Fe-2S]-[ferredoxin] + pyruvate + CoA = 2 reduced [2Fe-2S]-[ferredoxin] + acetyl-CoA + CO2 + H(+)
- AcoA, TPP-dependent pyruvate or acetoin dehydrogenase subunit alpha (COG1071; EC 1.2.4.1): MWM00_RS16910 (WP_118333081.1, 322 aa)
  N(6)-[(R)-lipoyl]-L-lysyl-[protein] + pyruvate + H(+) = N(6)-[(R)-S(8)-acetyldihydrolipoyl]-L-lysyl-[protein] + CO2
- PorD, Pyruvate:ferredoxin oxidoreductase or related 2-oxoacid:ferredoxin oxidoreductase, delta subunit (COG1144; EC 1.2.7.1): MWM00_RS03260 (WP_118336469.1, 901 aa), MWM00_RS15710 (WP_067539152.1, 100 aa), MWM00_RS18285 (WP_118336401.1, 1170 aa)
  2 oxidized [2Fe-2S]-[ferredoxin] + pyruvate + CoA = 2 reduced [2Fe-2S]-[ferredoxin] + acetyl-CoA + CO2 + H(+)
- PflD, Pyruvate-formate lyase (COG1882; EC 2.3.1.54): MWM00_RS00245 (WP_118335747.1, 785 aa), MWM00_RS00440 (WP_118335785.1, 791 aa), MWM00_RS00785 (WP_118335822.1, 877 aa), MWM00_RS02765 (WP_067535288.1, 785 aa), MWM00_RS03010 (WP_118336501.1, 785 aa), MWM00_RS03015 (WP_118336500.1, 785 aa), MWM00_RS03055 (WP_118336496.1, 785 aa), MWM00_RS03070 (WP_118336494.1, 784 aa), MWM00_RS03120 (WP_118336488.1, 788 aa), MWM00_RS04190 (WP_118336256.1, 792 aa), MWM00_RS13075 (WP_118333802.1, 791 aa), MWM00_RS17025 (WP_182435416.1, 807 aa), MWM00_RS17390 (WP_118336274.1, 743 aa), MWM00_RS20160 (WP_118335647.1, 785 aa), MWM00_RS20175 (WP_118335653.1, 787 aa)
  formate + acetyl-CoA = pyruvate + CoA
Not found in this genome: AceE (COG2609), PDC1 (COG3961)

Pathway or system: Pyruvate oxidation.
